One subsystem of 1841481 (GEMsforTrophicLevels), a genome-scale metabolic model of Seriola lalandi dorsalis: 1648 reactions (part 2 of 2).

reaction | equation | compartment | EC | gene rule | PMID
Boundary reactions, extracellular, both ways: Isolecyl-Aspartate; Isolecyl-Glutaminyl-Glutamate; Isolecyl-Glycyl-Arginine; Isolecyl-Prolyl-Lysine; Isolecyl-Seryl-Arginine; Isolecyl-Tryptophanyl-Tyrosine; Leucyl-Alanyl-Arginine; Leucyl-Asparaginyl-Aspartate; Leucyl-Aspartyl-Lysine; Leucyl-Leucyl-Tryptophan; Leucyl-Proline; Leucyl-Prolyl-Arginine; Leucyl-Seryl-Tryptophan; Leucyl-Tryptophan; Leucyl-Tryptophanyl-Arginine; Leucyl-Tyrosyl-Tyrosine; Leucyl-Valine; Lysyl-Arginyl-Leucine; Lysyl-Cysteinyl-Histidine; Lysyl-Glutaminyl-Phenylalanine; Lysyl-Glutamyl-Glutamate; Lysyl-Lysyl-Lysine; Lysyl-Phenylalanyl-Isoleucine; Lysyl-Tryptophanyl-Arginine; Lysyl-Tyrosyl-Isoleucine; Lysyl-Valyl-Phenylalanine; Lysyl-Valyl-Tryptophan; Methionyl-Arginyl-Leucine; Methionyl-Asparaginyl-Tyrosine; Methionyl-Glutaminyl-Tyrosine; Methionyl-Glycyl-Arginine; Methionyl-Histidyl-Lysine; Methionyl-Methionyl-Isoleucine; Methionyl-Phenylalanyl-Arginine; Methionyl-Tryptophanyl-Phenylalanine; Phenylalanyl-Asparaginyl-Methionine; Phenylalanyl-Aspartate; Phenylalanyl-Glutaminyl-Phenylalanine; Phenylalanyl-Leucine; Phenylalanyl-Leucyl-Aspartate; Phenylalanyl-Leucyl-Histidine; Phenylalanyl-Lysyl-Alanine; Phenylalanyl-Lysyl-Proline; Phenylalanyl-Phenylalanine; Phenylalanyl-Phenylalaninyl-Asparagine; Phenylalanyl-Phenylalaninyl-Threonine; Phenylalanyl-Prolyl-Arginine; Phenylalanyl-Seryl-Tryptophan; Phenylalanyl-Threonyl-Lysine; Phenylalanyl-Tryptophanyl-Leucine; Phenylalanyl-Tyrosine; Phenylalanyl-Tyrosinyl-Glutamine; Phenylalanyl-Tyrosinyl-Lysine; Prolyl-Arginyl-Aspartate; Prolyl-Arginyl-Cysteine; Prolyl-Asparaginyl-Cysteine; Prolyl-Cysteine; Prolyl-Glutaminyl-Proline; Prolyl-Glutamatsyl-Lysine; Prolyl-Histidine; Prolyl-Histidyl-Tyrosine; Prolyl-Leucyl-Arginine; Prolyl-Lysyl-Proline; Prolyl-Phenylalanine; Prolyl-Prolyl-Arginine; Prolyl-Prolyl-Proline; Prolyl-Tryptophanyl-Lysine; Prolyl-Tryptophanyl-Threonine; Prolyl-Valyl-Glutamine; Seryl-Arginyl-Alanine; Seryl-Arginyl-Tryptophan; Seryl-Cysteinyl-Arginine; Seryl-Glycyl-Glutamate; Seryl-Lysyl-Histidine; Seryl-Phenylalanyl-Lysine; Seryl-Tryptophanyl-Histidine; Threonyl-Arginyl-Tyrosine; Threonyl-Asparaginyl-Tyrosine; Threonyl-Glutaminyl-Glutamate; Threonyl-Glutaminyl-Tyrosine; Threonyl-Histidinyl-Histidine; Threonyl-Isoleucyl-Arginine; Threonyl-Methionyl-Arginine; Threonyl-Phenylalanyl-Arginine; Threonyl-Seryl-Arginine; Threonyl-Threonyl-Arginine; Threonyl-Tyrosyl-Methionine; Tryptophanyl-Alanyl-Proline; Tryptophanyl-Arginyl-Alanine; Tryptophanyl-Aspartyl-Aspartate; Tryptophanyl-Glutaminyl-Glutamine; Tryptophanyl-Glutamyl-Glycine; Tryptophanyl-Glutamyl-Leucine; Tryptophanyl-Glutamyl-Proline; Tryptophanyl-Glutamyl-Tyrosine; Tryptophanyl-Glycyl-Leucine; Tryptophanyl-Glycyl-Phenylalanine; Tryptophanyl-Glycyl-Valine; Tryptophanyl-Histidyl-Methionine; Tryptophanyl-Isoleucyl-Lysine; Tryptophanyl-Isoleucyl-Tryptophan; Tryptophanyl-Leucyl-Valine; Tryptophanyl-Lysine; Tryptophanyl-Methionyl-Arginine; Tryptophanyl-Methionyl-Valine; Tryptophanyl-Phenylalanine; Tryptophanyl-Prolyl-Glycine; Tryptophanyl-Prolyl-Leucine; Tryptophanyl-Prolyl-Valine; Tryptophanyl-Seryl-Tyrosine; Tryptophanyl-Threonyl-Glutamate; Tryptophanyl-Threonyl-Isoleucine; Tryptophanyl-Threonyl-Tyrosine; Tryptophanyl-Tyrosyl-Glutamine; Tryptophanyl-Tyrosyl-Tyrosine; Tryptophanyl-Valyl-Aspartate; Tyrosyl-Alanine; Tyrosyl-Alaninyl-Phenylalanine; Tyrosyl-Arginyl-Glutamate; Tyrosyl-Arginyl-Serine; Tyrosyl-Aspartyl-Arginine; Tyrosyl-Cysteinyl-Glycine; Tyrosyl-Cysteinyl-Threonine; Tyrosyl-Glutamate; Tyrosyl-Leucyl-Arginine; Tyrosyl-Phenylalanyl-Tyrosine; Tyrosyl-Threonine; Tyrosyl-Tryptophanyl-Phenylalanine; Tyrosyl-Tyrosine; Tyrosyl-Valyl-Methionine; Valyl-Arginyl-Glycine; Valyl-Histidyl-Asparagine; Valyl-Leucyl-Phenylalanine; Valyl-Lysyl-Tyrosine; Valyl-Phenylalanyl-Arginine; Valyl-Prolyl-Tryptophan; Valyl-Seryl-Arginine; Valyl-Tryptophanyl-Phenylalanine; Valyl-Tryptophanyl-Valine; Valyl-Valine; Tryptophanyl-Glycyl-Aspartate; SM pool; Hexanoate (N-C6:0); L-Homocystine; core 4; F1alpha; D-Galactosamine; glcnac-alpha-1,4-core 1; Menaquinone-10; Menaquinone-11.
Boundary reactions, extracellular, both ways: Menaquinone-7; Menaquinone-9; de-Fuc form of PA6 (wo peptide linkage); lipoamide; N-acetylgalactosamine; N-acetylneuraminate; creatine-phosphate; cis-aconitate; azelaic acid; phosphatidate-LD-TAG pool; O-methylhippurate; glycogenin G4G4; 3alpha,7alpha-dihydroxy-5beta-cholestanate; 3alpha,7alpha,12alpha-trihydroxy-5beta-cholestanate; 5beta-cholestane-3alpha,7alpha,26-triol; 7alpha-hydroxycholest-4-en-3-one; 7alpha,12alpha-dihydroxycholest-4-en-3-one; 7-Ketolithocholate; 2-oxobutyrate; Glutarate; D-gluconic acid; fumarate; Glycylleucine; Glycyl-Phenylalanine; Glycylproline; malate; PPi; indoleacetate; NH4+; galactitol; D-glucarate; glucuronate; maltohexaose; putrescine; spermidine; xanthine; 4-hydroxybenzoate; 3,4-dihydroxyphenylacetate; Menaquinone-8; Indole; Methanethiol; phenylpyruvate; tyramine; 2-hydroxyphenylacetate; lanosterol; vanillylmandelate; glyoxalate; 2-methylbutyrylglycine; 3-methylcrotonoylglycine; isovalerylglycine; N-Acetyl-Tyrosine; Succinylacetone; Vanil-Lactate; N-Acetylvanilalanine; 2-Hydroxy-3-Methyl-Valerate; 2-Hydroxy-Isovalerate; 2-Methyl-3-Hydroxy-Butyrate; 2-Methyl-3-Hydroxy-Valerate; 3-Hydroxy-3-Methyl-Glutarate; 3-Methyl-Glutaconate; 3-Methyl-Glutarate; Propionyl-Glycine; Mevalonate-Lactone; Tiglyl Glycine; 3-Hydroxy-Glutarate; Glutaconate; 3-Hydroxyisovaleric Acid; 3-Hydroxy-Adipate; 3-Hydroxy-Sebacic Acid; 3-Hydoxy-Suberic Acid; 5-Hydroxyhexanoic Acid; 7-Hydroxy-Octanoate; Ethylmalonic Acid; Hexanoyl-Glycine; Methyl-Succinate; Suberyl-Glycine; 4-Hydroxy-Butyrate; 2-Hydroxy-Isocaproate; 2-Hydroxy-Glutarate; 7Z,10Z-Hexadecadienoic Acid; (Z,Z,Z)-7,10,13-Hexadecatrienoic Acid; Trans-Delta-2-Heptadecanoic Acid; Trans,Cis,Cis-2,11,14-Eicosatrienoic Acid; 5,8,11,14,17-Eicosapentenoic Acid; isobutyrylglycine; N-acetyl-L-cysteine; 4-coumarate; succinate semialdehyde; 15(R)-HEPE; ecgonine-methyl ester; 12-hydroxy-arachidonate; 18-hydroxy-arachidonate; squalene; 5-guanidino-2-oxopentanoate; 4-androstene-3,17-dione; dehydroepiandrosterone; 16alpha-hydroxydehydroepiandrosterone; 5alpha-androstane-3,17-dione; 5alpha-androstane-3alpha,17beta-diol; estrone; 2-hydroxyestrone; 2-hydroxyestradiol-17beta; 2-methoxyestrone; 2-methoxyestradiol-17beta; 21-hydroxyallopregnanolone; 11-deoxycortisol; 11-deoxycorticosterone; pregnenolone; allopregnanolone; 17alpha-hydroxyprogesterone; 17alpha-hydroxypregnenolone; 5alpha-pregnane-3,20-dione; cholesterol-ester-palm; pregnenolone sulfate; 17alpha-hydroxypregnenolone sulfate; 24-hydroxycholesterol; 26-hydroxycholesterol; 25-hydroxycholesterol; desmosterol; cholesterol-sulfate; 3-iodo-L-tyrosine; 3,5-diiodo-L-tyrosine; 13-cis-retinoate; 9-cis-retinoate; 2,5-dihydroxybenzoate; 3,4-dihydroxymandelate; formyl-N-acetyl-5-methoxykynurenamine; peroxynitrite; (18R)-HEPE; 5(S)-HEPE; 5,15-DiHETE; 15-deoxy-prostaglandin J2; 11-dehydro-thromboxane B2; 4-hydroxy-2-nonenal; homocysteine-thiolactone; gamma-glutamyl-cysteine; N8-acetylspermidine; 5-methoxytryptophol; melatonin; 6-hydroxymelatonin; tryptamine; picolinic acid; N-methylsalsolinol; salsolinol; uroporphyrin I; N-methylhistamine; porphobilinogen; 1,3-diaminopropane; methylamine; propane-1,2-diol.
Boundary reactions, extracellular, both ways: S-adenosylmethioninamine; L-xylulose; D-xylulose; malonic-dialdehyde; sphingosine; hexadecenoylcarnitine(9); imidazole-4-acetate; 5-hydroxytryptophol; 5,10-methylene-THF; protoporphyrin; aminoacetone; quinonoid dihydrobiopterin; sphinganine; selenomethionine; N1-acetylspermidine; calcitriol; pristanic acid; 12,13-hydroxyoctadec-9(z)-enoate; 9,10-hydroxyoctadec-12(Z)-enoate; fructose-1,6-bisphosphate; cocaine; 5-amino-2-oxopentanoic acid; Very Low Density Lipoprotein; Intermediate Density Lipoprotein; Low Density Lipoprotein; High Density Lipoprotein; apoB100; apoC1; apoC2; apoC3; apoE; Dopamine 4-O-Sulphate; Dopamine-4-O-Glucuronide; Dopamine-3-O-Glucuronide; 4-S-Glutathionyl-5,6-Dihydroxyindoline; 5-S-Cysteinyldopamine; 5-S-glutathionyl-dopamine; 6,7-dihydroxy-1,2,3,4-tetrahydroisoquinoline; 1,2-dehydrosalsolinol; GD3; glucosylceramide pool; GM3; CMP-N-acetylneuraminate; GD2; GD1a; 3,4-Dihydroxyphenylethanol; 12-Dehydrocholic acid; 12-Oxodeoxycholic acid; 12oxo-3alpha,7alpha-Dihydroxy-5beta-cholan-24-oic acid; 3-Dehydrochenodeoxychollyc acid; 7oxo-3alpha-hydroxy-5beta-cholan-24-oic acid; 3-Dehydrocholic acid; 3oxo-7alpha,12alpha-Dihydroxy-5beta-cholan-24-oic acid; 3-dehydro-Deoxycholate; 3-dehydro-Lithocholate; 7-Dehydrochenodeoxycholic acid; 7oxo-3alpha-hydroxy-5beta-cholan-24-oic acid; 7-Dehydrocholic acid; 7-Oxodeoxycholic acid; 7oxo-3alpha,12alpha-Dihydroxy-5beta-cholan-24-oic acid; Cholic acid-24glucuronide, CA-24G; Cholic acid 3-sulfate; Chenodeoxycholic acid-24glucuronide, CDCA-24G; Chenodeoxycholic acid-3glucuronide, CDCA-3G; Coprostanol; Deoxycholic acid-24glucuronide, CDA-24G; Deoxycholic acid-3glucuronide, CDA-3G; Deoxycholic acid 3-sulfate; Glycocholic acid 3-sulfate; Glycochenodeoxycholic acid 3-sulfate; Glycodeoxycholic acid 3-sulfate; Glycoursodeoxycholic acid 3-sulfate; Hyocholic acid-24glucuronide, HCA-24G; Hyocholic acid-6glucuronide, HCA-6G; Hyodeoxycholic acid-24glucuronide, HDCA-24G; Hyodeoxycholic acid-6glucuronide, HDCA-6G; Hyocholic acid; gamma-Muricholate; Isochenodeoxycholic acid; 3beta,7alpha-Dihydroxy-5beta-cholanic acid; Isochenodeoxycholic acid; 3beta,7alpha,12alpha-Trihydroxy-5beta-cholanic acid; Lithocholic acid-24glucuronide, CDCA-24G; Lithocholic acid-3glucuronide, CDCA-3G; Lithocholic acid 3-sulfate; Taurocholic acid 3-sulfate; Taurochenodeoxycholic acid 3-sulfate; Taurodeoxycholic acid 3-sulfate; Taurohyocholic acid; N-(3alpha,6alpha,7alpha-Trihydroxy-5beta-cholan-24-oyl)taurine; Tauroursodeoxycholic acid 3-sulfate; Ursocholic acid; 3alpha,7beta,12alpha-Trihydroxy-5beta-cholan-24-oic acid; 3alpha,7beta,12alpha-Trihydroxy-5beta-cholanic acid; 7beta-Hydroxyisocholic acid; 7-Epicholic acid; Ursodeoxycholic acid 3-sulfate; 12-HT or M-VI, 12-hydroxy tacrolimus; 13,31-O-Didesmethyl-tacrolimus; 13-O-desmethyl tacrolimus, 13-DMT or M-I; 1,4-Dihydroxy-midazolam; 13,15-O-didesmethyl tacrolimus; 15,31-O-Didesmethyl-tacrolimus; 15-DMT or M-III, 15-O-desmethyl tacrolimus; 1-hydroxy S-ibuprofen; 1-hydroxy S-ibuprofen-glucuronide; 1'-OH-midazolam-glucuronide; 1'-OH-midazolam; 2-hydroxy-atorvastatin-acid / ortho-hydroxy-atorvastatin acid; 2-hydroxy-atorvastatin-acyl-glucuronide; 2-hydroxy-atorvastatin-lactone / ortho-hydroxy-atorvastatin lactone; 2-hydroxy-atorvastatin-lactone-glucuronide; 2-hydroxy-R-ibuprofen; 2-hydroxy-S-ibuprofen; 2-hydroxy S-ibuprofen-glucuronide; 31-DMT or M-II, 31-O-desmethyl tacrolimus; 3'-alpha,5'beta-dihydroxy-pravastatin / 3'-alpha5'beta6'beta-trihydroxy pravastatin; 3',5'-dihydrodiol-simvastatin-lactone form; 3-hydroxy R-ibuprofen; 3-hydroxy S-ibuprofen; 3-hydroxy S-ibuprofen-glucuronide; 3''-hydroxy-lovastatin acid form; 3'-S-hydroxy-pravastatin; 3'-S-hydroxy-pravastatin-tetranor; 3'-hydroxy-simvastatin-acid form; 3-alpha-iso-pravastatin; 3-hydroxy-acetaminophen; 4-beta-OH-gliclazide; 4-hydroxy-atorvastatin-acid / para-hydroxy-atorvastatin acid; 4-hydroxy-atorvastatin-lactone / para-hydroxy-atorvastatin lactone; 4-OH-midazolam-glucuronide; 4-OH-midazolam; 3-keto-5,6,-dihydroxy-pravastatin; 5,6-epoxy-3-alpha-iso-pravastatin; 5-hydroxy-fluvastatin; 5-hydroxy-fluvastatin-glucuronide; 6-alpha-OH-gliclazide; 6-beta-OH-gliclazide; 6-beta-OH-gliclazide-glucuronide; 6'-beta-carboxy-simvastatin-acid form; 6-epipravastatin; 6'-beta-hydroxy-lovastatin lactone form; 6'-beta-hydroxy-methyl-simvastatin-acid form; 6'-beta-hydroxy simvastatin acid; 6'-exomethylene-lovastatin-acid form; 6'-exomethylene-lovastatin lactone form; 6-hydroxy-fluvastatin; 6-hydroxy-fluvastatin-glucuronide; 7-alpha-OH-gliclazide; 7-beta-OH-gliclazide; 7-beta-OH-gliclazide-glucuronide; 7-hydroxy-3-alpha-iso-pravastatin; acetaminophen/paracetamol; Acetaminophen glucuronide; acetaminophen-glutathione-conjugate; allopurinol; AM19 (cyclosporine); AM1A4N (cyclosporine); AM1Ac (cyclosporine); AM1A (cyclosporine); AM1AL (cyclosporine); AM1c4N9 (cyclosporine); AM1c9 (cyclosporine); AM1c (cyclosporine); AM1c-glucuronide (cyclosporine).
Boundary reactions, extracellular, both ways: AM1 (cyclosporine); AM4N9 (cyclosporine); AM4N (cyclosporine); AM9 (cyclosporine); atorvastatin-acid; atorvastatin-lactone; R-carboxy ibuprofen; S-carboxy ibuprofen; S-carboxy ibuprofen glucuronide; carboxy-gliclazide; cerivastatin; cerivastatin-M1; cerivastatin-M23; cerivastatin-M24; cyclosporine; cyclosporine-sulphate; cysteine-conjugate-acetaminophen; deoxy-fluvastatin-dinor; N-desisopropyl-fluvastatin; dehydro-gliclazide; desacyl dehydro-pravastatin; 31-O-Desmethyl,19-Hydroxy,37, 39-Epoxy-tacrolimus; fluvastatin; des-isopropyl-dihydro-fluvastatin-tetranor; des-isopropyl-dihydro-fluvastatin-tetranor-glucuronide; glucuronide-conjugate of 3-methoxy-acetaminophen; Gliclazide; glucuronide-thiomethyl-acetaminophen conjugate; ibuprofen-R; ibuprofen-S; ibuprofen acyl glucuronide; 3'-hydroxy-iso-delta-4',5'-hydroxy acid form of lovastatin; Losartan-E3174/ losartan-M6; Losartan; Losartan-N1-glucuronide; Losartan-M1; Losartan-M2; Losartan-M4 (glucuronide derivative); Losartan-M5; Losartan-N2-glucuronide / Losartan-M7; lovastatin lactone form; Midazolam; Midazolam-glucuronide; acetaminophen-mercapturate-conjugate/N-acetyl-cysteine-acetaminophen; Methyl-hydroxy-gliclazide; N-desmethyl-rosuvastatin; acid metabolite of nifedipine; lactone form of nifedipine; Nitropyridine metabolite of nifedipine; hydroxy metabolite of nifedipine; oxypurinol; oxypurinol-1-riboside; oxypurinol-7-riboside; des-isoproylpropionic-acid-fluvastatin; pitavastatin; pitavastatin-lactone; pitavastatin-M3; pravastatin; pravastatin glucuronide; rosuvastatin; rosuvastatin-5S-lactone; sulphate-conjugate-3-methoxy-acetaminophen; simvastatin lactone form; simvastatin dihydroxy acid form; sulphate-conjugate of thiomethyl-acetaminophen; sulphate-conjugate-acetaminophen; Tacrolimus; taurine conjugate of S-ibuprofen; threo-isomer of fluvastain; trans-lactone-fluvastatin; Torasemide; Torasemide-M1; Torasemide-M3; Torasemide-M5; triol metabolite of pravastatin; thiomethyl-sulphoxide-acetaminophen-glucuronide; thiomethyl-sulphoxide-acetaminophen-sulphate; 1-alpha,25-dihydroxyvitamin D2; 2-arachidonoylglycerol; TAG-chylomicron pool; 1,2-diacylglycerol-chylomicron pool; fatty acid-chylomicron pool; 1-acylglycerol-chylomicron pool; 1,2-diacylglycerol-VLDL pool; fatty acid-VLDL pool; 1-acylglycerol-VLDL pool; fatty acid-uptake pool; (10Z)-heptadecenoic acid; (11Z,14Z)-eicosadienoic acid; (11Z,14Z,17Z)-eicosatrienoic acid; (13Z)-eicosenoic acid; (13Z)-octadecenoic acid; (13Z,16Z)-docosadienoic acid; (7Z)-octadecenoic acid; (7Z)-tetradecenoic acid; 10,13,16,19-docosatetraenoic acid; 10,13,16-docosatriynoic acid; 12,15,18,21-tetracosatetraenoic acid; 13,16,19-docosatrienoic acid; 7-palmitoleic acid; 8,11-eicosadienoic acid; 9-eicosenoic acid; 9-heptadecylenic acid; cis-cetoleic acid; henicosanoic acid; mead acid; nonadecylic acid; physeteric acid; tricosanoic acid; tridecylic acid; ximenic acid; activation-ppara; bile-PC pool; carbonate; retinyl palmitate; Li+; guanidine; metformin; quinidine; Mg2+; Cu2+; cimetidine; biomass; 20-hydroxy-arachidonate; chenodiol; LacCer pool; Chylomicron Lipoprotein; steroids; xenobiotics; arachidonate derivatives; 1,2-diacylglycerol-LD-PC pool; N-formyl-L-glutamate; alpha-muricholic acid; beta-muricholic acid; dehydrocholic acid; tauro-alpha-muricholic acid; omega-muricholic acid; taurohyocholic acid; glycohyocholic acid; glycohyodeoxycholic acid; glycodehydrocholic acid; hyocholic acid; tauro-omega-muricholic acid; tauro-beta-muricholic acid; murideoxycholic acid; taurodehydrocholic acid; tauro-hyodeoxycholic acid.

Subsystem: Exchange/demand reactions